Organism: Punica granatum
Source: MapMan bin assignment (PLAZA 5.0)

Genes assigned to this bin (1):
- PGR119G2468

MapMan bin: Amino acid metabolism > degradation > lysine > D-2-hydroxyglutarate synthase
Identifier: 4.2.4.3
Parent bin: Amino acid metabolism > degradation > lysine
